Organism: Asparagus officinalis
Source: MapMan bin assignment (PLAZA 5.0)

Genes assigned to this bin (1):
- evm.TU.AsparagusV1_10.570.V1.1

MapMan bin: RNA biosynthesis > RNA polymerase II-dependent transcription > transcription initiation > TFIIh basal transcription factor complex > core module > component TFB2
Identifier: 15.3.3.5.1.5
Parent bin: RNA biosynthesis > RNA polymerase II-dependent transcription > transcription initiation > TFIIh basal transcription factor complex > core module
